TCA cycle, glyoxylate bypass in Salmonella enterica sub enterica serovar Typhimurium LT2

Genome GCF_000006945.2 (Gammaproteobacteria); 2 of 2 orthologous groups present.

- AceA, Isocitrate lyase (COG2224; EC 4.1.3.1): STM4184 (NP_463049.1, 434 aa)
- AceB, Malate synthase (COG2225; EC 2.3.3.9): STM4183 (NP_463048.1, 533 aa)
